MapMan bin: Vesicle trafficking > Golgi-ER retrograde trafficking > protein cargo receptor activities
Species: Punica granatum
Database: MapMan bin assignment (PLAZA 5.0)
Identifier: 22.2.2
Parent bin: Vesicle trafficking > Golgi-ER retrograde trafficking
Child terms with annotated genes: Vesicle trafficking > Golgi-ER retrograde trafficking > protein cargo receptor activities > cargo receptor (ERV-A) (3); Vesicle trafficking > Golgi-ER retrograde trafficking > protein cargo receptor activities > cargo receptor (ERV-B) (1); Vesicle trafficking > Golgi-ER retrograde trafficking > protein cargo receptor activities > cargo receptor (PDI-C) (1); Vesicle trafficking > Golgi-ER retrograde trafficking > protein cargo receptor activities > K/HDEL-signature cargo receptor (ERD2) (4); Vesicle trafficking > Golgi-ER retrograde trafficking > protein cargo receptor activities > membrane protein cargo receptor (RER1) (3)

Vesicle trafficking > Golgi-ER retrograde trafficking > protein cargo receptor activities > cargo receptor (ERV-A) (3):
PGR042G2593, PGR042G3984, PGR004G0865

Vesicle trafficking > Golgi-ER retrograde trafficking > protein cargo receptor activities > cargo receptor (ERV-B) (1):
- PGR004G0865

Vesicle trafficking > Golgi-ER retrograde trafficking > protein cargo receptor activities > cargo receptor (PDI-C) (1):
PGR031G0436

Vesicle trafficking > Golgi-ER retrograde trafficking > protein cargo receptor activities > K/HDEL-signature cargo receptor (ERD2) (4):
- PGR083G2050
- PGR044G0260
- PGR042G0451
- PGR042G0212

Vesicle trafficking > Golgi-ER retrograde trafficking > protein cargo receptor activities > membrane protein cargo receptor (RER1) (3):
- PGR004G2559
- PGR031G0422
- PGR042G3362
